Organism: Beta vulgaris
Source: MapMan bin assignment (PLAZA 5.0)

Component (2):
EL10Ac8g20038, EL10Ac9g21999

Component ERdj3a (1):
EL10As5g23502

Component (1):
EL10Ac9g22216

MapMan bin: Protein homeostasis > protein quality control > ER Quality Control (ERQC) machinery > BiP chaperone system > ERdj3B-BiP-SDF2 chaperone complex
Identifier: 19.1.1.2.1
Parent bin: Protein homeostasis > protein quality control > ER Quality Control (ERQC) machinery > BiP chaperone system
Child terms with annotated genes: Protein homeostasis > protein quality control > ER Quality Control (ERQC) machinery > BiP chaperone system > ERdj3B-BiP-SDF2 chaperone complex > chaperone component BiP (2); Protein homeostasis > protein quality control > ER Quality Control (ERQC) machinery > BiP chaperone system > ERdj3B-BiP-SDF2 chaperone complex > co-chaperone component ERdj3a (1); Protein homeostasis > protein quality control > ER Quality Control (ERQC) machinery > BiP chaperone system > ERdj3B-BiP-SDF2 chaperone complex > component SDF2 (1)
